NAD(+) biosynthesis in Romboutsia maritimum

Class: Cofactor biosynthesis. Proteins placed by automatic annotation (unreviewed entries).

Sub-pathway: nicotinate D-ribonucleotide from nicotinate
Step 1 of 1: nicotinate phosphoribosyltransferase (EC 6.3.4.21). Genes: CHF27_007545 (A0A371IT00)
  5-phospho-alpha-D-ribose 1-diphosphate + nicotinate + ATP + H2O = nicotinate beta-D-ribonucleotide + ADP + phosphate + diphosphate [RHEA:36163]

Sub-pathway: deamido-NAD(+) from nicotinate D-ribonucleotide
Step 1 of 1: nicotinate-nucleotide adenylyltransferase (EC 2.7.7.18). Genes: nadD (CHF27_005420, A0A371IU76)
  nicotinate beta-D-ribonucleotide + ATP + H(+) = deamido-NAD(+) + diphosphate [RHEA:22860]

Sub-pathway: NAD(+) from deamido-NAD(+) (ammonia route)
Step 1 of 1: NAD(+) synthase (EC 6.3.1.5). Genes: nadE (CHF27_010290, A0A371IRF3)
  deamido-NAD(+) + NH4(+) + ATP = AMP + diphosphate + NAD(+) + H(+) [RHEA:21188]
